AGORA2 Cutibacterium acnes PA 12 1 L1: Terpenoid backbone biosynthesis
Organism: Cutibacterium acnes PA 12 1 L1
15 reactions and 7 genes.

1. 1-deoxy-D-xylulose 5-phosphate synthase, EC 4.1.3.37
   Glyceraldehyde 3-phosphate + H+ + Pyruvate → CO2 + 1-deoxy-D-xylulose 5-phosphate  (cytosol)
   Genes: Cutibacterium_acnes_PA_12_1_L1__.RAST.CDS.1101

2. 1-deoxy-D-xylulose reductoisomerase, reversible, EC 1.1.1.267
   1-deoxy-D-xylulose 5-phosphate + H+ + NADPH ⇌ 2-C-methyl-D-erythritol 4-phosphate + NADP+  (cytosol)
   Genes: Cutibacterium_acnes_PA_12_1_L1__.RAST.CDS.1586

3. 2-C-methyl-D-erythritol 4-phosphate cytidylyltransferase, EC 2.7.7.60
   2-C-methyl-D-erythritol 4-phosphate + CTP + H+ → 4-(cytidine 5-diphospho)-2-C-methyl-D-erythritol + Diphosphate  (cytosol)
   Genes: Cutibacterium_acnes_PA_12_1_L1__.RAST.CDS.375

4. 4-(cytidine 5-diphospho)-2-C-methyl-D-erythritol kinase, EC 2.7.1.148
   4-(cytidine 5-diphospho)-2-C-methyl-D-erythritol + ATP → 2-phospho-4-(cytidine 5-diphospho)-2-C-methyl-D-erythritol + ADP + H+  (cytosol)
   Genes: Cutibacterium_acnes_PA_12_1_L1__.RAST.CDS.557

5. 2-C-methyl-D-erythritol 2,4-cyclodiphosphate synthase, EC 4.6.1.12
   2-phospho-4-(cytidine 5-diphospho)-2-C-methyl-D-erythritol → 2-C-methyl-D-erythritol 2,4-cyclodiphosphate + CMP  (cytosol)

6. 2C-methyl-D-erythritol 2,4 cyclodiphosphate dehydratase, EC 1.17.7.1
   2-C-methyl-D-erythritol 2,4-cyclodiphosphate + NADH → 1-hydroxy-2-methyl-2-(E)-butenyl 4-diphosphate + H2O + NAD+  (cytosol)
   Genes: Cutibacterium_acnes_PA_12_1_L1__.RAST.CDS.1582

7. 1-hydroxy-2-methyl-2-(E)-butenyl 4-diphosphate reductase (dmpp), EC 1.17.1.2
   1-hydroxy-2-methyl-2-(E)-butenyl 4-diphosphate + H+ + NADH → Dimethylallyl diphosphate + H2O + NAD+  (cytosol)
   Genes: Cutibacterium_acnes_PA_12_1_L1__.RAST.CDS.605

8. 4-hydroxy-3-methylbut-2-enyl diphosphate reductase (NADP), reversible, EC 1.17.1.2
   1-hydroxy-2-methyl-2-(E)-butenyl 4-diphosphate + H+ + NADPH ⇌ Dimethylallyl diphosphate + H2O + NADP+  (cytosol)
   Genes: Cutibacterium_acnes_PA_12_1_L1__.RAST.CDS.605

9. 1-hydroxy-2-methyl-2-(E)-butenyl 4-diphosphate reductase (ipdp), EC 1.17.1.2
   1-hydroxy-2-methyl-2-(E)-butenyl 4-diphosphate + H+ + NADH → H2O + Isopentenyl diphosphate + NAD+  (cytosol)
   Genes: Cutibacterium_acnes_PA_12_1_L1__.RAST.CDS.605

10. geranylgeranyltranstransferase, EC 2.5.1.81
   2-trans,6-trans,10-trans-geranylgeranyl diphosphate(3-) + Isopentenyl diphosphate → all-trans-Pentaprenyl diphosphate + Diphosphate  (cytosol)
   Genes: Cutibacterium_acnes_PA_12_1_L1__.RAST.CDS.1971

11. trans-pentaprenyltranstransferase, EC 2.5.1.90
   Isopentenyl diphosphate + all-trans-Pentaprenyl diphosphate → all-trans-Hexaprenyl diphosphate + Diphosphate  (cytosol)
   Genes: Cutibacterium_acnes_PA_12_1_L1__.RAST.CDS.1971

12. trans-hexaprenyltranstransferase, EC 2.5.1.30
   all-trans-Hexaprenyl diphosphate + Isopentenyl diphosphate → all-trans-Heptaprenyl diphosphate + Diphosphate  (cytosol)
   Genes: Cutibacterium_acnes_PA_12_1_L1__.RAST.CDS.1971

13. all-trans-Heptaprenyltransferase, EC 2.5.1.90
   all-trans-Heptaprenyl diphosphate + Isopentenyl diphosphate → all-trans-Octaprenyl diphosphate + Diphosphate  (cytosol)
   Genes: Cutibacterium_acnes_PA_12_1_L1__.RAST.CDS.1971

14. All-trans-Octaprenyltransferase
   Isopentenyl diphosphate + all-trans-Octaprenyl diphosphate → all-trans-Nonaprenyl diphosphate; solanesyl diphosphate + Diphosphate  (cytosol)
   Genes: Cutibacterium_acnes_PA_12_1_L1__.RAST.CDS.1971

15. isopentenyl-diphosphateNAD(P)+ oxidoreductase, EC 1.17.1.2
   1-hydroxy-2-methyl-2-(E)-butenyl 4-diphosphate + H+ + NADPH → H2O + Isopentenyl diphosphate + NADP+  (cytosol)
   Genes: Cutibacterium_acnes_PA_12_1_L1__.RAST.CDS.605